Nicotinate and nicotinamide metabolism - Aliivibrio fischeri MJ11
KEGG pathway vfm00760
Organism: Aliivibrio fischeri MJ11 (Prokaryotes > Bacteria > other Gammaproteobacteria > Aliivibrio)
Genes are placed on KEGG's reference pathway by orthology. The organism may not use every step.
Class: Metabolism > Metabolism of cofactors and vitamins

## NAD biosynthesis, aspartate => quinolinate => NAD (module M00115, complete in this genome)
(1) L-Aspartate => Iminoaspartate. L-Aspartate + Oxygen <=> Iminoaspartate + Hydrogen peroxide (R00481, EC 1.4.3.16). Catalysed by L-aspartate oxidase: nadB (VFMJ11_2199).
(2) Iminoaspartate => Quinolinate. Quinolinate + 2 H2O + Orthophosphate <=> Iminoaspartate + Glycerone phosphate (R04292, EC 2.5.1.72). Catalysed by quinolinate synthase: nadA (VFMJ11_1004).
(3) Quinolinate => Nicotinate D-ribonucleotide. Nicotinate D-ribonucleotide + Diphosphate + CO2 <=> Quinolinate + 5-Phospho-alpha-D-ribose 1-diphosphate (R03348, EC 2.4.2.19). Catalysed by nicotinate-nucleotide pyrophosphorylase (carboxylating): nadC (VFMJ11_2297).
(4) Nicotinate D-ribonucleotide <=> Deamino-NAD+. ATP + Nicotinate D-ribonucleotide <=> Diphosphate + Deamino-NAD+ (R03005, EC 2.7.7.18). Catalysed by nicotinate-nucleotide adenylyltransferase: VFMJ11_A0609.
(5) Deamino-NAD+ => NAD+. ATP + Deamino-NAD+ + Ammonia <=> AMP + Diphosphate + NAD+ (R00189, EC 6.3.1.5). Catalysed by NAD+ synthase: nadE (VFMJ11_A0612).

## Further reactions
- Nicotinate D-ribonucleotide => Nicotinate D-ribonucleoside. Nicotinate D-ribonucleotide + H2O <=> Nicotinate D-ribonucleoside + Orthophosphate (R03346, EC 3.1.3.5). Catalysed by 5'-nucleotidase: VFMJ11_A0435; 5'/3'-nucleotidase: surE (VFMJ11_2176), VFMJ11_A0987; 5'-nucleotidase / UDP-sugar diphosphatase: VFMJ11_0814.
- Nicotinate D-ribonucleoside <=> Nicotinate. Nicotinate D-ribonucleoside + Orthophosphate <=> Nicotinate + alpha-D-Ribose 1-phosphate + H+ (R02295, EC 2.4.2.1). Catalysed by purine-nucleoside phosphorylase: deoD_1 (VFMJ11_0509), deoD_2 (VFMJ11_A0442), deoD_3 (VFMJ11_A1090).
- Deamino-NAD+ => Nicotinate D-ribonucleotide. Deamino-NAD+ + H2O <=> AMP + Nicotinate D-ribonucleotide (R03004, EC 3.6.1.22, 3.6.1.9). Catalysed by NAD+ diphosphatase: VFMJ11_2521; nucleoside triphosphate diphosphatase: VFMJ11_2183.
- NAD+ => Nicotinamide D-ribonucleotide. NAD+ + H2O <=> AMP + Nicotinamide D-ribonucleotide (R00103, EC 3.6.1.22, 3.6.1.9). Catalysed by NAD+ diphosphatase: VFMJ11_2521; nucleoside triphosphate diphosphatase: VFMJ11_2183.
- Nicotinamide D-ribonucleotide <=> NAD+. ATP + Nicotinamide D-ribonucleotide <=> Diphosphate + NAD+ (R00137, EC 2.7.7.18). Catalysed by nicotinate-nucleotide adenylyltransferase: VFMJ11_A0609.
- NAD+ => NADP+. ATP + NAD+ <=> ADP + NADP+ (R00104, EC 2.7.1.23). Catalysed by NAD+ kinase: VFMJ11_2134.
- NAD+ <=> NADP+. NADPH + NAD+ <=> NADP+ + NADH (R00112, EC 1.6.1.1). Catalysed by NAD(P) transhydrogenase: VFMJ11_2563.
- NAD+ => Nicotinamide. NAD+ + Histone N6-acetyl-L-lysine + H2O <=> Nicotinamide + Histone-L-lysine + O-Acetyl-ADP-ribose + H+ (R10633, EC 2.3.1.286). Catalysed by NAD-dependent protein deacetylase/lipoamidase: VFMJ11_1396.
- NAD+ => Nicotinamide. NAD+ + Protein N6-acetyl-L-lysine + H2O <=> Nicotinamide + Protein lysine + O-Acetyl-ADP-ribose + H+ (R10634, EC 2.3.1.286). Catalysed by NAD-dependent protein deacetylase/lipoamidase: VFMJ11_1396.
- NAD+ <=> NADP+. NADPH + NAD+ + H+ <=> NADP+ + NADH + H+ (R13176, EC 7.1.1.1). Catalysed by proton-translocating NAD(P)+ transhydrogenase subunit alpha: pntA (VFMJ11_A0594); proton-translocating NAD(P)+ transhydrogenase subunit beta: VFMJ11_A0593.
- Nicotinamide D-ribonucleotide => Nicotinate D-ribonucleotide. Nicotinamide D-ribonucleotide + H2O <=> Nicotinate D-ribonucleotide + Ammonia (R02322, EC 3.5.1.42). Catalysed by nicotinamide-nucleotide amidase: VFMJ11_0537.
- Nicotinamide D-ribonucleotide => Nicotinamide-beta-riboside. Nicotinamide D-ribonucleotide + H2O <=> Nicotinamide-beta-riboside + Orthophosphate (R02323, EC 3.1.3.5). Catalysed by 5'-nucleotidase: VFMJ11_A0435; 5'/3'-nucleotidase: surE, VFMJ11_A0987; 5'-nucleotidase / UDP-sugar diphosphatase: VFMJ11_0814.
- Nicotinamide-beta-riboside <=> Nicotinamide. Nicotinamide-beta-riboside + Orthophosphate <=> Nicotinamide + alpha-D-Ribose 1-phosphate (R02294, EC 2.4.2.1). Catalysed by purine-nucleoside phosphorylase: deoD_1, deoD_2, deoD_3.

## Compounds on the reference map, across all species
NAD+; NADP+; Pyruvate; Succinate; L-Aspartate; Glycerone phosphate; Fumarate; Nicotinamide; Propanoate; Succinate semialdehyde; Nicotinate; 4-Aminobutanoate; Nicotinamide D-ribonucleotide; Nicotine; Deamino-NAD+; 2,3-Dimethylmaleate; 6-Hydroxynicotinate; (S)-6-Hydroxynicotine; 2,5-Dihydroxypyridine; Nicotinate D-ribonucleotide; 6-Hydroxypseudooxynicotine; Maleic acid; Maleamate; Methylitaconate; 1-Methylnicotinamide; 2-Methyleneglutarate; (R)-6-Hydroxynicotine; 2,6-Dihydroxypyridine; Nicotinamide-beta-riboside; 2,3,6-Trihydroxypyridine; (2R,3S)-2,3-Dimethylmalate; Quinolinate; 6-Oxo-1,4,5,6-tetrahydronicotinate; Nicotinurate; Iminoaspartate; Nicotinate D-ribonucleoside; N1-Methyl-2-pyridone-5-carboxamide; N1-Methyl-4-pyridone-5-carboxamide; 1-Methylpyrrolinium; 2,6-Dihydroxynicotinate; 2,6-Dihydroxypseudooxynicotine; 4-Methylaminobutyrate; 2,6-Dihydroxy-N-methylmyosmine; Blue pigment; 2-Formylglutarate; (R)-Nicotine; (S)-2-(Hydroxymethyl)glutarate; N-Formylmaleamic acid; 4-Oxo-1-(3-pyridyl)-1-butanone; 3-Succinoylpyridine; 6-Hydroxy-3-succinoylpyridine; Pseudooxynicotine; 3,3'-Bipyridine-2,2',5,5',6,6'-hexol; 5-(N-Methyl-4,5-dihydro-1H-pyrrol-2-yl)pyridin-2-ol; N-Methylmyosmine

## Modules complete in this genome
- NAD biosynthesis, aspartate => quinolinate => NAD (M00115)

## Related pathways
- Citrate cycle (TCA cycle); Alanine, aspartate and glutamate metabolism; Tryptophan metabolism; Pyruvate metabolism; C5-Branched dibasic acid metabolism
